Siroheme biosynthesis in Seonamhaeicola algicola

Class: Porphyrin-containing compound metabolism. Proteins placed by automatic annotation (unreviewed entries).

Sub-pathway: sirohydrochlorin from precorrin-2
Step 1 of 1: precorrin-2 dehydrogenase (EC 1.3.1.76). Genes: FUA26_09740 (A0A5C7AM10)
  precorrin-2 + NAD(+) = sirohydrochlorin + NADH + 2 H(+) [RHEA:15613]
